Coenzyme metabolism > biotin biosynthesis > biotin:protein ligase
Davidia involucrata, MapMan bin assignment (PLAZA 5.0)

Identifier: 7.6.4
Parent bin: Coenzyme metabolism > biotin biosynthesis

Genes assigned to this bin (1):
- Dinv07919
